Folate biosynthesis in Alkalilimnicola ehrlichii MLHE-1

Genome GCF_000014785.1 (Gammaproteobacteria); 8 of 9 orthologous groups present.

- FolE, GTP cyclohydrolase I (COG0302; EC 3.5.4.16): MLG_RS06625 (WP_011629043.1, 185 aa)
  GTP + H2O = 7,8-dihydroneopterin 3'-triphosphate + formate + H(+)
- FolE2, GTP cyclohydrolase II (COG1469; EC 3.5.4.16): MLG_RS04860 (WP_011628693.1, 273 aa)
  GTP + H2O = 7,8-dihydroneopterin 3'-triphosphate + formate + H(+)
- NIF3, GTP cyclohydrolase II (COG0327; EC 3.5.4.16): MLG_RS11210 (WP_041718042.1, 252 aa)
  GTP + H2O = 7,8-dihydroneopterin 3'-triphosphate + formate + H(+)
- FolB, Dihydroneopterin aldolase (COG1539; EC 4.1.2.25): MLG_RS06630 (WP_011629044.1, 129 aa), MLG_RS12755 (WP_011630255.1, 118 aa)
  7,8-dihydroneopterin = 6-hydroxymethyl-7,8-dihydropterin + glycolaldehyde
- FolK, 7,8-dihydro-6-hydroxymethylpterin-pyrophosphokinase (COG0801; EC 2.7.6.3): MLG_RS02885 (WP_232209277.1, 163 aa), MLG_RS12760 (WP_011630256.1, 162 aa)
  6-hydroxymethyl-7,8-dihydropterin + ATP = (7,8-dihydropterin-6-yl)methyl diphosphate + AMP + H(+)
- FolP, Dihydropteroate synthase (COG0294; EC 2.5.1.15): MLG_RS10035 (WP_232209318.1, 270 aa)
  (7,8-dihydropterin-6-yl)methyl diphosphate + 4-aminobenzoate = 7,8-dihydropteroate + diphosphate
- FolC, Folylpolyglutamate synthase/Dihydrofolate synthase (COG0285; EC 6.3.2.12;EC 6.3.2.17): MLG_RS06320 (WP_041717941.1, 427 aa)
  7,8-dihydropteroate + L-glutamate + ATP = 7,8-dihydrofolate + ADP + phosphate + H(+); (6S)-5,6,7,8-tetrahydrofolyl-(gamma-L-Glu)(n) + L-glutamate + ATP = (6S)-5,6,7,8-tetrahydrofolyl-(gamma-L-Glu)(n+1) + ADP + phosphate + H(+)
- FolA, Dihydrofolate reductase (COG0262; EC 1.5.1.3): MLG_RS02125 (WP_011628173.1, 166 aa)
  (6S)-5,6,7,8-tetrahydrofolate + NADP(+) = 7,8-dihydrofolate + NADPH + H(+)
Not found in this genome: PhoA (COG1785)
